(R)-mevalonate degradation in Schleiferia thermophila

Class: Metabolic intermediate metabolism. Proteins placed by automatic annotation (unreviewed entries).

Sub-pathway: (S)-3-hydroxy-3-methylglutaryl-CoA from (R)-mevalonate
Step 1 of 1: hydroxymethylglutaryl-CoA reductase (EC 1.1.1.88). Genes: DES35_10498 (A0A369A1M9)
  (R)-mevalonate + 2 NAD(+) + CoA = (3S)-3-hydroxy-3-methylglutaryl-CoA + 2 NADH + 2 H(+) [RHEA:14833]
